CTP biosynthesis via de novo pathway in Zymoseptoria tritici IPO323

Class: Pyrimidine metabolism. Proteins placed by automatic annotation (unreviewed entries).

Sub-pathway: CTP from UDP
Step 2 of 2: CTP synthase (glutamine hydrolyzing) (EC 6.3.4.2). Genes: MYCGRDRAFT_69768 (F9X7S7)
  UTP + L-glutamine + ATP + H2O = CTP + L-glutamate + ADP + phosphate + 2 H(+) [RHEA:26426]
